A KEGG organism pathway
Organism: Ectopseudomonas chengduensis (Prokaryotes > Bacteria > other Gammaproteobacteria > Ectopseudomonas)
The steps and any description are KEGG's general ones. This genome's genes are matched to them by orthology.

Reaction sequence 1:
Step 1: D-Glucose 1-phosphate => dTDP-glucose. dTTP + D-Glucose 1-phosphate <=> Diphosphate + dTDP-glucose (R02328, EC 2.7.7.24). Catalysed by glucose-1-phosphate thymidylyltransferase: rfbA (QYM18_06080).
Step 2: dTDP-glucose => dTDP-4-oxo-6-deoxy-D-glucose. dTDP-glucose <=> dTDP-4-oxo-6-deoxy-D-glucose + H2O (R06513, EC 4.2.1.46). Catalysed by dTDP-glucose 4,6-dehydratase: rfbB (QYM18_06075).
Step 3: dTDP-4-oxo-6-deoxy-D-glucose <=> dTDP-4-dehydro-beta-L-rhamnose (R06514, EC 5.1.3.13). Catalysed by dTDP-4-dehydrorhamnose 3,5-epimerase: rfbC (QYM18_06085).
Step 4: dTDP-4-dehydro-beta-L-rhamnose => dTDP-L-rhamnose. dTDP-L-rhamnose + NADP+ <=> dTDP-4-dehydro-beta-L-rhamnose + NADPH + H+ (R02777, EC 1.1.1.133). Catalysed by dTDP-4-dehydrorhamnose reductase: rfbD (QYM18_06090), QYM18_04215.

Name of this pathway: Polyketide sugar unit biosynthesis - Ectopseudomonas chengduensis
KEGG pathway pche00523
Class: Metabolism > Metabolism of terpenoids and polyketides

Modules complete in this genome:
dTDP-L-Rha biosynthesis, Glc-1P => dTDP-L-Rha (M00793)
